One subsystem of EMBL GEMs Virgibacillus dokdonensis Marseille P2545, a genome-scale metabolic model of Virgibacillus dokdonensis Marseille P2545: 101 reactions and 50 genes.
The model file names no subsystems; reactions are grouped by the subsystem or pathway that their identifiers have in BiGG, VMH, KEGG or MetaCyc, so a group may be only a fragment of its pathway.

- 2',3'-Cyclic UMP + H2O => 3'-UMP + H+ in the periplasm. 2',3'-cyclic-nucleotide phosphodiesterase (UMP) (periplasm) (EC 3.1.4.16), encoded by WP_077702470.1.
- 3'-UMP + H2O => Phosphate + Uridine in the periplasm. 3'-nucleotidase (UMP) (periplasm) (EC 3.1.3.6), encoded by WP_077702470.1.
- 2',3'-Cyclic CMP + H2O => 3'-cmp + H+ in the periplasm. 2',3'-cyclic-nucleotide phosphodiesterase (CMP) (periplasm) (EC 3.1.4.16), encoded by WP_077702470.1.
- 3'-cmp + H2O => Cytidine + Phosphate in the periplasm. 3'-nucleotidase (CMP) (periplasm) (EC 3.1.3.6), encoded by WP_077702470.1.
- 2',3'-Cyclic AMP + H2O => 3'-AMP + H+ in the periplasm. 2',3'-cyclic-nucleotide phosphodiesterase (AMP) (periplasm) (EC 3.1.4.16), encoded by WP_077702470.1.
- 3'-AMP + H2O => Adenosine + Phosphate in the periplasm. 3'-nucleotidase (AMP) (periplasm) (EC 3.1.3.6), encoded by WP_077702470.1.
- 2',3'-Cyclic GMP + H2O => 3'-GMP + H+ in the periplasm. 2',3'-cyclic-nucleotide phosphodiesterase (GMP) (periplasm) (EC 3.1.4.16), encoded by WP_077702470.1.
- 3'-GMP + H2O => Guanosine + Phosphate in the periplasm. 3'-nucleotidase (GMP) (periplasm) (EC 3.1.3.6), encoded by WP_077702470.1.
- AMP + ATP <=> 2 ADP in the cytosol. Adenylate kinase (EC 2.7.4.3), encoded by WP_073012624.1.
- ATP => CAMP + Diphosphate in the cytosol. Adenylate cyclase (EC 4.6.1.1), no gene assigned.
- CAMP + H2O => AMP + H+ in the cytosol. 3',5'-cyclic-nucleotide phosphodiesterase (EC 3.1.4.53), encoded by WP_077702549.1.
- ADPribose + H2O => AMP + 2 H+ + Alpha-D-Ribose 5-phosphate in the cytosol. ADPribose diphosphatase (EC 3.6.1.13), encoded by WP_077701910.1 or WP_077703614.1.
- ATP + H+ + H2O => ITP + Ammonium in the cytosol. ATP amine hydrolysis (spontaneous) (EC 3.5.4.18), spontaneous (no gene).
- H2O + ITP => H+ + IDP + Phosphate in the cytosol. Nucleoside-triphosphatase (ITP) (EC 3.6.1.5), encoded by WP_077703242.1 or WP_077704223.1.
- H2O + ITP => H+ + IMP + Diphosphate in the cytosol. Nucleoside triphosphate pyrophosphorylase (itp) (EC 3.6.1.8), encoded by WP_077701797.1 or WP_077703410.1.
- Cytosine + H+ + H2O => Ammonium + Uracil in the cytosol. Cytosine deaminase (EC 3.5.4.1), encoded by WP_077702840.1.
- Deoxyuridine + Phosphate <=> 2-Deoxy-D-ribose 1-phosphate + Uracil in the cytosol. Deoxyuridine phosphorylase (EC 2.4.2.4), encoded by WP_077703621.1.
- Deoxyadenosine + Phosphate <=> 2-Deoxy-D-ribose 1-phosphate + Adenine in the cytosol. Purine-nucleoside phosphorylase (Deoxyadenosine) (EC 2.4.2.1), encoded by WP_077703190.1 or WP_077703620.1.
- Deoxyguanosine + Phosphate <=> 2-Deoxy-D-ribose 1-phosphate + Guanine in the cytosol. Purine-nucleoside phosphorylase (Deoxyguanosine) (EC 2.4.2.4), encoded by WP_077703190.1 or WP_077703620.1.
- Deoxyinosine + Phosphate <=> 2-Deoxy-D-ribose 1-phosphate + Hypoxanthine in the cytosol. Purine-nucleoside phosphorylase (Deoxyinosine) (EC 2.4.2.4), encoded by WP_077703190.1 or WP_077703620.1.
- Phosphate + Thymidine <=> 2-Deoxy-D-ribose 1-phosphate + Thymine in the cytosol. Thymidine phosphorylase (EC 2.4.2.4), encoded by WP_077703621.1.
- Hypoxanthine + 5-Phospho-alpha-D-ribose 1-diphosphate => IMP + Diphosphate in the cytosol. Hypoxanthine phosphoribosyltransferase (Hypoxanthine) (EC 2.4.2.8), encoded by WP_073011461.1.
- Inosine + Phosphate <=> Hypoxanthine + Alpha-D-Ribose 1-phosphate in the cytosol. Purine-nucleoside phosphorylase (Inosine) (EC 2.4.2.15), encoded by WP_077703190.1 or WP_077703620.1.
- Adenosine + Phosphate <=> Adenine + Alpha-D-Ribose 1-phosphate in the cytosol. Purine-nucleoside phosphorylase (Adenosine) (EC 2.4.2.1), encoded by WP_077703190.1 or WP_077703620.1.
- Adenine + H+ + H2O => Hypoxanthine + Ammonium in the cytosol. Adenine deaminase (EC 3.5.4.2), encoded by WP_077702617.1 or WP_077702821.1.
- Adenine + 5-Phospho-alpha-D-ribose 1-diphosphate => AMP + Diphosphate in the cytosol. Adenine phosphoribosyltransferase (EC 2.4.2.8), encoded by WP_077703455.1.
- Guanosine + Phosphate <=> Guanine + Alpha-D-Ribose 1-phosphate in the cytosol. Purine-nucleoside phosphorylase (Guanosine) (EC 2.4.2.15), encoded by WP_077703190.1 or WP_077703620.1.
- Guanine + H+ + H2O => Ammonium + Xanthine in the cytosol. Guanine deaminase (EC 3.5.4.3), encoded by WP_077702391.1.
- Phosphate + Xanthosine <=> Alpha-D-Ribose 1-phosphate + Xanthine in the cytosol. Purine-nucleoside phosphorylase (Xanthosine) (EC 2.4.2.1), encoded by WP_077703190.1 or WP_077703620.1.
- Phosphate + Uridine <=> Alpha-D-Ribose 1-phosphate + Uracil in the cytosol. Pyrimidine-nucleoside phosphorylase (uracil) (EC 2.4.2.3), encoded by WP_077703621.1.
- 5-Phospho-alpha-D-ribose 1-diphosphate + Uracil => Diphosphate + UMP in the cytosol. Uracil phosphoribosyltransferase (EC 2.4.2.9), encoded by WP_077704281.1 or WP_077706416.1.
- H2O + UMP => Phosphate + Uridine in the cytosol. 5'-nucleotidase (UMP) (EC 3.1.3.5), encoded by WP_077702226.1 or WP_077702470.1 or WP_077702924.1.
- ATP + Uridine => ADP + H+ + UMP in the cytosol. Uridine kinase  ATPUridine (EC 2.7.1.48), encoded by WP_077703474.1.
- ATP + UMP <=> ADP + UDP in the cytosol. UMP kinase (EC 2.7.4.4), encoded by WP_073005022.1 or WP_077703653.1.
- GTP + Uridine => GDP + H+ + UMP in the cytosol. Uridine kinase (GTP:Uridine) (EC 2.7.1.48), encoded by WP_077703474.1.
- 5-Phospho-alpha-D-ribose 1-diphosphate + Xanthine => Diphosphate + Xanthosine 5'-phosphate in the cytosol. Xanthine phosphoribosyltransferase (EC 2.4.2.8), encoded by WP_077702965.1.
- H2O + Xanthosine 5'-phosphate => Phosphate + Xanthosine in the cytosol. 5'-nucleotidase (XMP) (EC 3.1.3.5), encoded by WP_077702470.1.
- H2O + Xanthosine => D-Ribose + Xanthine in the cytosol. Xanthosine hydrolase (EC 3.2.2.1), encoded by WP_077703037.1.
- Guanine + 5-Phospho-alpha-D-ribose 1-diphosphate => GMP + Diphosphate in the cytosol. Guanine phosphoribosyltransferase (EC 2.4.2.8), encoded by WP_073011461.1 or WP_077703455.1.
- ATP + GMP <=> ADP + GDP in the cytosol. Guanylate kinase (GMP:ATP) (EC 2.7.4.8), encoded by WP_077704235.1.
- GMP + H2O => Guanosine + Phosphate in the cytosol. 5'-nucleotidase (GMP) (EC 3.1.3.5), encoded by WP_077702470.1.
- ATP + CMP <=> ADP + CDP in the cytosol. Cytidylate kinase (CMP) (EC 2.7.4.25), encoded by WP_077703653.1.
- ATP + CDP <=> ADP + CTP in the cytosol. Nucleoside-diphosphate kinase (ATP:CDP) (EC 2.7.4.6), encoded by WP_077703666.1.
- CTP + H2O => CDP + H+ + Phosphate in the cytosol. Nucleoside-triphosphatase (CTP) (EC 3.6.1.5), encoded by WP_077704223.1.
- CDP + Reduced thioredoxin => DCDP + H2O + Oxidized thioredoxin in the cytosol. Ribonucleoside-diphosphate reductase (CDP) (EC 1.17.4.1), encoded by WP_073010223.1 or (WP_077702269.1 and WP_077702270.1).
- ATP + DCMP <=> ADP + DCDP in the cytosol. Cytidylate kinase (dCMP) (EC 2.7.4.25), encoded by WP_077703653.1.
- ATP + DCDP <=> ADP + DCTP in the cytosol. Nucleoside-diphosphate kinase (ATP:dCDP) (EC 2.7.4.6), encoded by WP_077703666.1.
- DCTP + H2O => DCMP + H+ + Diphosphate in the cytosol. Nucleoside triphosphate pyrophosphorylase (dctp) (EC 3.6.1.65), encoded by WP_077701797.1.
- DCMP + H2O => Deoxycytidine + Phosphate in the cytosol. 5'-nucleotidase (dCMP) (EC 3.1.3.89), encoded by WP_077702470.1.
- Deoxycytidine + H+ + H2O => Deoxyuridine + Ammonium in the cytosol. Deoxycytidine deaminase (EC 3.5.4.5), encoded by WP_077703697.1.
- ATP + Deoxyuridine => ADP + DUMP + H+ in the cytosol. Deoxyuridine kinase (ATP:Deoxyuridine) (EC 2.7.1.21), encoded by WP_077706428.1.
- DUMP + H2O => Deoxyuridine + Phosphate in the cytosol. 5'-nucleotidase (dUMP) (EC 3.1.3.89), encoded by WP_077702226.1 or WP_077702470.1 or WP_077702924.1.
- DUMP + 5,10-Methylenetetrahydrofolate => 7,8-Dihydrofolate + DTMP in the cytosol. Thymidylate synthase (EC 2.1.1.45), encoded by WP_077703712.1 or WP_077706012.1.
- ATP + DTMP <=> ADP + DTDP in the cytosol. DTMP kinase (EC 2.7.4.9), encoded by WP_077701772.1.
- ATP + DTDP <=> ADP + DTTP in the cytosol. Nucleoside-diphosphate kinase (ATP:dTDP) (EC 2.7.4.6), encoded by WP_077703666.1.
- DTTP + H2O => DTMP + H+ + Diphosphate in the cytosol. Nucleoside triphosphate pyrophosphorylase (dttp) (EC 3.6.1.19), encoded by WP_077701797.1.
- DTMP + H2O => Phosphate + Thymidine in the cytosol. 5'-nucleotidase (dTMP) (EC 3.1.3.89), encoded by WP_077702226.1 or WP_077702470.1 or WP_077702924.1.
- ATP + Thymidine => ADP + DTMP + H+ in the cytosol. Thymidine kinase (ATP:thymidine) (EC 2.7.1.21), encoded by WP_077706428.1.
- ATP + DUMP <=> ADP + DUDP in the cytosol. Uridylate kinase (dUMP) (EC 2.7.4.9), encoded by WP_073005022.1 or WP_077701772.1 or WP_077703653.1.
- ATP + DUDP <=> ADP + DUTP in the cytosol. Nucleoside-diphosphate kinase (ATP:dUDP) (EC 2.7.4.6), encoded by WP_077703666.1.
- CTP + H2O => CMP + H+ + Diphosphate in the cytosol. Nucleoside triphosphate pyrophosphorylase (ctp) (EC 3.6.1.8), encoded by WP_077701797.1.
- CTP + Reduced thioredoxin => DCTP + H2O + Oxidized thioredoxin in the cytosol. Ribonucleoside triphosphate reductase  CTP (EC 1.17.4.2), encoded by WP_077702413.1 or WP_077702463.1 or WP_077706856.1.
- 2 GTP => 2 Diphosphate + Cyclic diguanosine monophosphate in the cytosol. Diguanylate cyclase, encoded by WP_077702168.1 or WP_077703263.1 or WP_077704550.1 or WP_077706314.1.
- GTP + 2 H2O => GMP + 2 H+ + 2 Phosphate in the cytosol. GTP diphosphohydrolase (EC 3.6.1.5), encoded by WP_077706958.1.
- GTP + H+ + H2O => Ammonium + XTP in the cytosol. GTP amine hydrolysis (spontaneous), spontaneous (no gene).
- H2O + XTP => H+ + Diphosphate + Xanthosine 5'-phosphate in the cytosol. Nucleoside triphosphate pyrophosphorylase (xtp) (EC 3.6.1.66), encoded by WP_077703410.1.
- H2O + Inosine => Hypoxanthine + D-Ribose in the cytosol. Inosine hydrolase (EC 3.2.2.8), encoded by WP_077703037.1.
- H2O + 5-Phosphoguanylyl(3->5)guanosine => 2 GMP + H+ in the cytosol. Linear diguanylate phosphodiesterase, no gene assigned.
- ATP + GDP <=> ADP + GTP in the cytosol. Nucleoside-diphosphate kinase (ATP:GDP) (EC 2.7.4.6), encoded by WP_077703666.1.
- ATP + UDP <=> ADP + UTP in the cytosol. Nucleoside-diphosphate kinase (ATP:UDP) (EC 2.7.4.6), encoded by WP_077703666.1.
- H2O + UTP => H+ + Diphosphate + UMP in the cytosol. Nucleoside triphosphate pyrophosphorylase (utp) (EC 3.6.1.8), encoded by WP_077701797.1.
- Reduced thioredoxin + UTP => DUTP + H2O + Oxidized thioredoxin in the cytosol. Ribonucleoside triphosphate reductase  UTP (EC 1.17.4.2), encoded by WP_077702413.1 or WP_077702463.1 or WP_077706856.1.
- ATP + H+ + Nicotinate D-ribonucleotide <=> Deamino-NAD+ + Diphosphate in the cytosol. Nicotinate-nucleotide adenylyltransferase (EC 2.7.7.18), encoded by WP_077703490.1 or WP_077705270.1.
- H2O + UMP => Phosphate + Uridine in the periplasm. 5'-nucleotidase (UMP) (EC 3.1.3.5), encoded by WP_077706229.1.
- DCMP + H2O => Deoxycytidine + Phosphate in the periplasm. 5'-nucleotidase (dCMP) (EC 3.1.3.89), encoded by WP_077706229.1.
- CMP + H2O => Cytidine + Phosphate in the cytosol. 5'-nucleotidase (CMP) (EC 3.1.3.91), encoded by WP_077702470.1.
- Cytidine + H+ + H2O => Ammonium + Uridine in the cytosol. Cytidine deaminase (EC 3.5.4.5), encoded by WP_077703697.1.
- ATP + Cytidine => ADP + CMP + H+ in the cytosol. ATP:cytidine 5'-phosphotransferase (EC 2.7.1.48), encoded by WP_077703474.1.
- Cytidine + GTP => CMP + GDP + H+ in the cytosol. Cytidine kinase (GTP) (EC 2.7.1.48), encoded by WP_077703474.1.
- DAMP + H2O => Deoxyadenosine + Phosphate in the periplasm. 5'-nucleotidase (dAMP) (EC 3.1.3.89), encoded by WP_077706229.1.
- AMP + H2O => Adenosine + Phosphate in the cytosol. 5'-nucleotidase (AMP) (EC 3.1.3.5), encoded by WP_077702470.1.
- Adenosine + ATP => ADP + AMP + H+ in the cytosol. Adenosine kinase (EC 2.7.1.74), encoded by WP_077702105.1.
- GTP + H2O => GDP + H+ + Phosphate in the cytosol. Nucleoside-triphosphatase (GTP) (EC 3.6.5.6), encoded by WP_077704223.1.
- GTP + H2O => GMP + H+ + Diphosphate in the cytosol. Nucleoside triphosphate pyrophosphorylase (gtp) (EC 3.6.1.8), encoded by WP_077701797.1.
- ATP + H2O => AMP + H+ + Diphosphate in the cytosol. Nucleoside triphosphate pyrophosphorylase (atp) (EC 3.6.1.8), encoded by WP_077701797.1.
- ADP + Reduced thioredoxin => DADP + H2O + Oxidized thioredoxin in the cytosol. Ribonucleoside-diphosphate reductase (ADP) (EC 1.17.4.1), encoded by WP_073010223.1 or (WP_077702269.1 and WP_077702270.1).
- ATP + DAMP <=> ADP + DADP in the cytosol. Deoxyadenylate kinase (EC 2.7.4.3), encoded by WP_073012624.1 or WP_077703685.1.
- ATP + DADP <=> ADP + DATP in the cytosol. Nucleoside-diphosphate kinase (ATP:dADP) (EC 2.7.4.6), encoded by WP_077703666.1.
- DATP + H+ + H2O => DITP + Ammonium in the cytosol. DATP amine hydrolysis (spontaneous), spontaneous (no gene).
- DITP + H2O => DIMP + H+ + Diphosphate in the cytosol. Nucleoside triphosphate pyrophosphorylase (ditp) (EC 3.6.1.66), encoded by WP_077701797.1 or WP_077703410.1.
- DIMP + H2O => Deoxyinosine + Phosphate in the cytosol. 5'-nucleotidase (dIMP), no gene assigned.
- DATP + H2O => DAMP + H+ + Diphosphate in the cytosol. Nucleoside triphosphate pyrophosphorylase (datp) (EC 3.6.1.19), encoded by WP_077701797.1.
- DAMP + H2O => Deoxyadenosine + Phosphate in the cytosol. 5'-nucleotidase (dAMP) (EC 3.1.3.89), encoded by WP_077702470.1.
- GDP + Reduced thioredoxin => DGDP + H2O + Oxidized thioredoxin in the cytosol. Ribonucleoside-diphosphate reductase (GDP) (EC 1.17.4.1), encoded by WP_073010223.1 or (WP_077702269.1 and WP_077702270.1).
- ATP + DGMP <=> ADP + DGDP in the cytosol. Deoxyguanylate kinase (dGMP:ATP) (EC 2.7.4.8), encoded by WP_077704235.1.
- ATP + DGDP <=> ADP + DGTP in the cytosol. Nucleoside-diphosphate kinase (ATP:dGDP) (EC 2.7.4.6), encoded by WP_077703666.1.
- DGTP + H2O => DGMP + H+ + Diphosphate in the cytosol. Nucleoside triphosphate pyrophosphorylase (dgtp) (EC 3.6.1.19), encoded by WP_077701797.1.
- DGMP + H2O => Deoxyguanosine + Phosphate in the cytosol. 5'-nucleotidase (dGMP) (EC 3.1.3.89), encoded by WP_077702470.1.
- Reduced thioredoxin + UDP => DUDP + H2O + Oxidized thioredoxin in the cytosol. Ribonucleoside-diphosphate reductase (UDP) (EC 1.17.4.1), encoded by WP_073010223.1 or (WP_077702269.1 and WP_077702270.1).
- ATP + Reduced thioredoxin => DATP + H2O + Oxidized thioredoxin in the cytosol. Ribonucleoside triphosphate reductase  ATP (EC 1.17.4.2), encoded by WP_077702413.1 or WP_077702463.1 or WP_077706856.1.
- GTP + Reduced thioredoxin => DGTP + H2O + Oxidized thioredoxin in the cytosol. Ribonucleoside triphosphate reductase  GTP (EC 1.17.4.2), encoded by WP_077702413.1 or WP_077702463.1 or WP_077706856.1.

Genes: WP_077702470.1, WP_077702617.1, WP_077702821.1, WP_073012624.1, WP_077702105.1, WP_077701910.1, WP_077703614.1, WP_077703455.1, WP_077702840.1, WP_077703697.1, WP_077703474.1, WP_077703653.1, WP_077703685.1, WP_077704235.1, WP_077702168.1, WP_077703263.1, WP_077704550.1, WP_077706314.1, WP_077701772.1, WP_077706428.1, WP_077703621.1, WP_077706958.1, WP_077702391.1, WP_073011461.1, WP_077703037.1, WP_077703666.1, WP_077703490.1, WP_077705270.1, WP_077702226.1, WP_077702924.1, WP_077706229.1, WP_077703242.1, WP_077704223.1, WP_077701797.1, WP_077703410.1, WP_077702549.1, WP_077703190.1, WP_077703620.1, WP_073010223.1, WP_077702269.1, WP_077702270.1, WP_077702413.1, WP_077702463.1, WP_077706856.1, WP_077703712.1, WP_077706012.1, WP_073005022.1, WP_077704281.1, WP_077706416.1, WP_077702965.1

Subsystem: Nucleotide Salvage Pathway